Organism: Rhodopirellula europaea 6C. Proteins placed by automatic annotation (unreviewed entries).

Sub-pathway: CMP-3-deoxy-D-manno-octulosonate from 3-deoxy-D-manno-octulosonate and CTP
Step 1 of 1: 3-deoxy-manno-octulosonate cytidylyltransferase (EC 2.7.7.38). Genes: kdsB (RE6C_02980, M2AU68)
  3-deoxy-alpha-D-manno-oct-2-ulosonate + CTP = CMP-3-deoxy-beta-D-manno-octulosonate + diphosphate [RHEA:23448]

Pathway: CMP-3-deoxy-D-manno-octulosonate biosynthesis (nucleotide-sugar biosynthesis) in Rhodopirellula europaea 6C.
